One subsystem of Path2Models BMID000000141656, a genome-scale metabolic model of Thermococcus sp. AM4: 7 reactions and 13 genes.
The model assigns no subsystems; reactions are grouped by the KEGG pathway of their KEGG reaction, so a group may be only a fragment of its pathway. Arrows are two-way because the pipeline did not curate directions.

1. GTP 8,9-lyase (cyclic pyranopterin monophosphate-forming), EC 4.1.99.18
   H2O + GTP <-> diphosphate(3-) + cyclic pyranopterin monophosphate hydrate  (intracellular)
   Genes: moaA or moaC
   KEGG R09394

2. R09395
   cyclic pyranopterin monophosphate hydrate + 2 a sulfur acceptor <-> Molybdopterin  (intracellular)
   Genes: TAM4_RS08655 or TAM4_RS08150 or TAM4_RS05875
   KEGG R09395

3. 2-amino-4-hydroxy-6-hydroxymethyl-7,8-dihydropteridine-diphosphate:4-aminobenzoate 2-amino-4-hydroxydihydropteridine-6-methenyltransferase, EC 2.5.1.15
   2-Amino-4-hydroxy-6-hydroxymethyl-7,8-dihydropteridine diphosphate + 4-aminobenzoate <-> diphosphate(3-) + 7,8-dihydropteroate  (intracellular)
   Genes: folP or MetaCyc_GJBA_939_MONOMER or MetaCyc_GJBA_1001_MONOMER or MetaCyc_GJBA_2168_MONOMER
   KEGG R03067

4. 2-amino-4-hydroxy-6-hydroxymethyl-7,8-dihydropteridine:4-aminobenzoate 2-amino-4-hydroxydihydropteridine-6-methenyltransferase, EC 2.5.1.15
   H2O + 7,8-dihydropteroate <-> 4-aminobenzoate + 2-amino-6-(hydroxymethyl)-7,8-dihydropteridin-4-ol  (intracellular)
   Genes: folP
   KEGG R03066

5. 7-carboxy-7-carbaguanine:ammonia ligase (ADP-forming), EC 6.3.4.20
   H(+) + H2O + 7-cyano-7-deazaguanine + ADP + phosphate <-> NH4(+) + ATP + 7-carboxy-7-deazaguanine  (intracellular)
   Genes: queC
   KEGG R09978

6. 2-amino-4-hydroxy-6-(erythro-1,2,3-trihydroxypropyl) dihydropteridine triphosphate lyase, EC 4.2.3.12
   H(+) + triphosphate(4-) + 6-pyruvoyl-5,6,7,8-tetrahydropterin <-> H(+) + 7,8-dihydroneopterin 3'-triphosphate(4-)  (intracellular)
   Genes: TAM4_RS03685 or TAM4_RS06155 or MetaCyc_GJBA_731_MONOMER
   KEGG R04286

7. 7,8-dihydroneopterin 3'-triphosphate acetaldehyde-lyase (6-carboxy-5,6,7,8-tetrahydropterin and triphosphate-forming), EC 4.1.2.50
   H(+) + H2O + 7,8-dihydroneopterin 3'-triphosphate(4-) <-> 2 H(+) + 6-carboxy-5,6,7,8-tetrahydropterin + triphosphate(4-) + acetaldehyde  (intracellular)
   Genes: TAM4_RS03685 or TAM4_RS06155
   KEGG R09959

Subsystem: Folate biosynthesis